Target: RASSF8
Organism: Homo sapiens
Evidence: text mining, prediction, high-throughput screens or automatic expansion of pathway diagrams; not curated as such by hand
Identifier: Q8NHQ8
Protein name: Ras association domain-containing protein 8

Text-mined or predicted regulation:
- ESR1 (Estrogen receptor) regulates transcription of RASSF8 [HTRIdb, PAZAR, DoRothEA confidence D; PMID 18414489]
- Transcription factors without a cited paper, each regulates transcription of RASSF8: CEBPA, CTCF, EGR1, FOXA1, GATA2, GATA3, HIF1A, MITF, STAT1, TFAP2C [PAZAR, DoRothEA confidence D]; DUX4, NANOG, RUNX2 [ReMap, DoRothEA confidence D]; E2F4 [JASPAR, PAZAR, DoRothEA confidence C]; PAX6 [JASPAR, ReMap, DoRothEA confidence C]